S-adenosyl-L-methionine biosynthesis in Alloiococcus otitis ATCC 51267

Class: Amino-acid biosynthesis. Proteins placed by automatic annotation (unreviewed entries).

Sub-pathway: S-adenosyl-L-methionine from L-methionine
Step 1 of 1: methionine adenosyltransferase (EC 2.5.1.6). Genes: metK (HMPREF9698_00002, K9ETZ5)
  L-methionine + ATP + H2O = S-adenosyl-L-methionine + phosphate + diphosphate [RHEA:21080]
